L-tryptophan biosynthesis in Vitrella brassicaformis

Class: Amino-acid biosynthesis. Proteins placed by automatic annotation (unreviewed entries).

Sub-pathway: L-tryptophan from chorismate
Step 4 of 5: indole-3-glycerol-phosphate synthase (EC 4.1.1.48). Genes: Vbra_14040 (A0A0G4F0L6), Vbra_5810 (A0A0G4FH55)
  1-(2-carboxyphenylamino)-1-deoxy-D-ribulose 5-phosphate + H(+) = (1S,2R)-1-C-(indol-3-yl)glycerol 3-phosphate + CO2 + H2O [RHEA:23476]
Step 4 of 5: indole-3-glycerol-phosphate synthase (EC 4.1.1.48); phosphoribosylanthranilate isomerase (EC 5.3.1.24). Genes: Vbra_4894 (A0A0G4EE87)
  1-(2-carboxyphenylamino)-1-deoxy-D-ribulose 5-phosphate + H(+) = (1S,2R)-1-C-(indol-3-yl)glycerol 3-phosphate + CO2 + H2O [RHEA:23476]
  N-(5-phospho-beta-D-ribosyl)anthranilate = 1-(2-carboxyphenylamino)-1-deoxy-D-ribulose 5-phosphate [RHEA:21540]
Step 5 of 5: tryptophan synthase (EC 4.2.1.20). Genes: Vbra_22230 (A0A0G4GD90)
  (1S,2R)-1-C-(indol-3-yl)glycerol 3-phosphate + L-serine = D-glyceraldehyde 3-phosphate + L-tryptophan + H2O [RHEA:10532]
